One subsystem of AGORA2 Aeromonas caviae FDAARGOS 72, a genome-scale metabolic model of Aeromonas caviae FDAARGOS 72, version 2.01: 15 reactions and 10 genes.

1. Amylomaltase (maltotriose), EC 2.4.1.25
   Maltose + maltotriose -> D-glucose + Maltotetraose  (cytosol)
   Genes: Aeromonas_caviae_FDAARGOS_72__.RAST.CDS.1955

2. beta-glucosidase (methyl-alpha-D-glucoside), EC 3.2.1.21
   H2O + alpha-Methyl-D-glucoside <-> D-glucose + methanol  (cytosol)
   Genes: Aeromonas_caviae_FDAARGOS_72__.RAST.CDS.1682 or Aeromonas_caviae_FDAARGOS_72__.RAST.CDS.3183 or Aeromonas_caviae_FDAARGOS_72__.RAST.CDS.446

3. beta-glucosidase, EC 3.2.1.21
   H2O + beta-Methylglucoside <-> D-glucose + methanol  (cytosol)
   Genes: Aeromonas_caviae_FDAARGOS_72__.RAST.CDS.446 or Aeromonas_caviae_FDAARGOS_72__.RAST.CDS.3183 or Aeromonas_caviae_FDAARGOS_72__.RAST.CDS.1682

4. Amylomaltase (maltotetraose), EC 2.4.1.25
   Maltose + Maltotetraose -> D-glucose + maltopentaose  (cytosol)
   Genes: Aeromonas_caviae_FDAARGOS_72__.RAST.CDS.1955

5. Amylomaltase (maltopentaose), EC 2.4.1.25
   Maltose + maltopentaose -> D-glucose + Maltohexaose  (cytosol)
   Genes: Aeromonas_caviae_FDAARGOS_72__.RAST.CDS.1955

6. Amylomaltase (maltohexaose), EC 2.4.1.25
   Maltose + Maltohexaose -> D-glucose + maltoheptaose  (cytosol)
   Genes: Aeromonas_caviae_FDAARGOS_72__.RAST.CDS.1955

7. 1,4-beta-D-Glucan glucohydrolase, EC 3.2.1.21
   cellobiose + H2O -> 2 D-glucose  (cytosol)
   Genes: Aeromonas_caviae_FDAARGOS_72__.RAST.CDS.3183 or Aeromonas_caviae_FDAARGOS_72__.RAST.CDS.1682 or Aeromonas_caviae_FDAARGOS_72__.RAST.CDS.446

8. beta-fructofuranosidase, EC 3.2.1.26
   H2O + Sucrose 6-phosphate -> D-Fructose + D-Glucose 6-phosphate  (cytosol)

9. glycogen synthase (ADPGlc), EC 2.4.1.21
   ADP alpha-D-glucoside(2-) -> ADP + Glycogen + H+  (cytosol)
   Genes: Aeromonas_caviae_FDAARGOS_72__.RAST.CDS.3216

10. glycogen phosphorylase
   Glycogen + phosphate -> D-Glucose 1-phosphate  (cytosol)
   Genes: Aeromonas_caviae_FDAARGOS_72__.RAST.CDS.744

11. Alpha-Glucosidase, EC 3.2.1.20
   H2O + Maltose -> 2 D-glucose  (cytosol)
   Genes: Aeromonas_caviae_FDAARGOS_72__.RAST.CDS.2828

12. maltose-6-phosphate hydrolase, EC 3.2.1.122
   H2O + Maltose 6-phosphate -> D-Glucose 6-phosphate + D-glucose  (cytosol)

13. maltose O-acetyltransferase, EC 2.3.1.79
   Acetyl-CoA + Maltose <-> Acetyl-maltose + CoA  (cytosol)
   Genes: Aeromonas_caviae_FDAARGOS_72__.RAST.CDS.3296

14. trehalose-6-phosphate hydrolase, EC 3.2.1.93
   H2O + alpha,alpha-Trehalose 6-phosphate -> D-Glucose 6-phosphate + D-glucose  (cytosol)
   Genes: Aeromonas_caviae_FDAARGOS_72__.RAST.CDS.3175

15. UDPglucose Pyrophosphohydrolase, EC 3.6.1.45, 3.6.1.8, 3.6.1.9
   H2O + UDPglucose -> D-Glucose 1-phosphate + 2 H+ + UMP  (cytosol)
   Genes: Aeromonas_caviae_FDAARGOS_72__.RAST.CDS.1765

Subsystem: Starch and sucrose metabolism